Glycosylphosphatidylinositol-anchor biosynthesis in Candolleomyces aberdarensis

Class: Glycolipid biosynthesis. Proteins placed by automatic annotation (unreviewed entries).

Other members. Genes: EST38_g11960 (A0A4Q2D3L8), EST38_g10326 (A0A4Q2D7N4), EST38_g10459 (A0A4Q2D9S0), EST38_g10549 (A0A4Q2DAE2), EST38_g9805 (A0A4Q2DBW4), EST38_g8427 (A0A4Q2DD96), EST38_g7198 (A0A4Q2DIM3), EST38_g3084 (A0A4Q2DRD8), EST38_g3047 (A0A4Q2DRE9), EST38_g2487 (A0A4Q2DSA4)
